A KEGG organism pathway
Organism: Saccharothrix hoggarensis (Prokaryotes > Bacteria > Actinomycetota > Saccharothrix)
The steps and any description are KEGG's general ones. This genome's genes are matched to them by orthology.
Only part of this genome's gene assignments is listed here.

Genes
mtrA (ACRAKH_30445): two-component system, OmpR family, response regulator MtrA [K07670]

This pathway is Two-component system - Saccharothrix hoggarensis.
KEGG pathway shog02020
Class: Environmental Information Processing > Signal transduction
